Fatty acid beta-oxidation in Serinibacter arcticus

Class: Lipid metabolism. Proteins placed by automatic annotation (unreviewed entries).

Member: 3-hydroxyacyl-CoA dehydrogenase (EC 1.1.1.35). Genes: C8046_02880 (A0A2U1ZS24), SERN_2379 (A0A4Z1DZ29)
  a (3S)-3-hydroxyacyl-CoA + NAD(+) = a 3-oxoacyl-CoA + NADH + H(+) [RHEA:22432]
